Pathway: Mycolic acid biosynthesis - Sulfitobacter pontiacus
KEGG pathway spot00074
Organism: Sulfitobacter pontiacus (Prokaryotes > Bacteria > Alphaproteobacteria > Sulfitobacter)
The steps and any description are KEGG's general ones. This genome's genes are matched to them by orthology.
Only part of this genome's gene assignments is listed here.
Class: Metabolism > Lipid metabolism

Reactions:
  Malonyl-CoA + Acyl-carrier protein => Malonyl-[acyl-carrier protein]. Malonyl-CoA + Acyl-carrier protein <=> CoA + Malonyl-[acyl-carrier protein] (R01626, EC 2.3.1.39). Catalysed by [acyl-carrier-protein] S-malonyltransferase: fabD (G6548_08110).
  Apo-[acyl-carrier protein] => Acyl-carrier protein. CoA + Apo-[acyl-carrier protein] <=> Adenosine 3',5'-bisphosphate + Acyl-carrier protein (R01625, EC 2.7.8.7). Catalysed by holo-[acyl-carrier protein] synthase: G6548_14225.
